Organism: Mus musculus (translated from human by orthology)
Modification: phosphorylation
Evidence: text mining, prediction, high-throughput screens or automatic expansion of pathway diagrams; not curated as such by hand; the effect may be indirect

Proteins and sites reported downstream:
1. Nr3c1: Ser229 [REACH; PMID 33235235]
2. Pparg: Ser273 [REACH; PMID 27142691]

Upstream protein: Ugcg
Protein name: Ceramide glucosyltransferase